# Ttll7
Organism: Rattus norvegicus (translated from human by orthology)
Identifier: M0RBT9

Regulation collected from pathway and interaction resources:
1. A0A0G2JSI8 regulates transcription of Ttll7 [HTRIdb; PMID 20610535]
2. Binding partners, no direction known: App [HINT, InnateDB; PMID 21244100, 21832049]